Organism: Microvirga flocculans. Proteins placed by automatic annotation (unreviewed entries).

Sub-pathway: GMP from XMP (L-Gln route)
Step 1 of 1: GMP synthase (glutamine-hydrolyzing) (EC 6.3.5.2). Genes: guaA (GGR34_003358, A0A7W6IIU8)
  XMP + L-glutamine + ATP + H2O = GMP + L-glutamate + AMP + diphosphate + 2 H(+) [RHEA:11680]

Pathway: GMP biosynthesis (purine metabolism) in Microvirga flocculans.
